Organism: Aspergillus cristatus. Proteins placed by automatic annotation (unreviewed entries).

Member: tRNA (guanine(46)-N(7))-methyltransferase (EC 2.1.1.33). Genes: TRM8 (SI65_00285, A0A1E3BQP8)
  guanosine(46) in tRNA + S-adenosyl-L-methionine = N(7)-methylguanosine(46) in tRNA + S-adenosyl-L-homocysteine [RHEA:42708]
Other members. Genes: SI65_01627 (A0A1E3BT32)

Pathway: N(7)-methylguanine-tRNA biosynthesis (trna modification) in Aspergillus cristatus.
